# INTS9
Organism: Homo sapiens

Predicted complexes listed under this subunit:
INTS4, INTS9 [hu.MAP2]
INTS5, INTS15, INTS9 [hu.MAP]
INTS5, INTS9, INTS7 [hu.MAP3]
INTS5, INTS4, INTS9, INTS6 [hu.MAP3]
INTS11, INTS5, INTS4, INTS9 [hu.MAP2]
INTS11, INTS5, INTS4, INTS9, INTS6 [hu.MAP]
INTS5, INTS1, INTS12, INTS4, INTS9, INTS6 [hu.MAP3]
INTS11, INTS5, INTS12, INTS4, INTS14, INTS9 [hu.MAP2]
FOXC1, INTS11, INTS3, INTS1, INTS12, INTS4, INTS2, INTS9, INTS6 [hu.MAP3]
FOXC1, INTS11, INTS3, INTS5, INTS1, INTS12, INTS4, INTS2, INTS9, INTS7, INTS6 [hu.MAP3]
TCN2, ARL13A, INTS11, INTS12, INTS4, INTS14, PLEKHA5, INTS9, INTS13, INTS10, TAS2R7, INTS6 [hu.MAP3]
INTS11, INTS5, INTS8, INTS1, INTS12, INTS4, INTS15, INTS14, INTS2, INTS9, INTS7, INTS13, INTS10 [hu.MAP2]
TCN2, ARL13A, INTS11, METTL13, INTS12, INTS4, INTS14, INTS2, PLEKHA5, INTS9, INTS13, INTS10, TAS2R7, INTS6 [hu.MAP3]